Target: Ppp2r5b
Organism: Rattus norvegicus (translated from human by orthology)
Evidence: text mining, prediction, high-throughput screens or automatic expansion of pathway diagrams; not curated as such by hand
Identifier: Q80W83
Protein name: Serine/threonine-protein phosphatase 2A 56 kDa regulatory subunit beta isoform

Text-mined or predicted regulation:
1. Transcription factors without a cited paper, each regulates transcription of Ppp2r5b: A6IQQ6, Mxi1, Nrf1, Six5, Znf740 [ReMap, DoRothEA confidence D]; A6IYS9 [HOCOMOCO, ReMap, DoRothEA confidence C]; Egr1, Ets1, Fos [PAZAR, DoRothEA confidence D]; Jun [ENCODE-proximal]